Cellular respiration > oxidative phosphorylation > NADH dehydrogenase complex > non-core modules > beta subcomplex > component NDUFB3
Solanum lycopersicum, MapMan bin assignment (PLAZA 5.0)

Identifier: 2.4.1.4.2.3
Parent bin: Cellular respiration > oxidative phosphorylation > NADH dehydrogenase complex > non-core modules > beta subcomplex

Genes assigned to this bin (1):
- Solyc01g102830.3
